Organism: Brassica oleracea
Source: MapMan bin assignment (PLAZA 5.0)

Genes assigned to this bin (330):
BolC4t27497H, BolC2t07415H, BolC5t34354H, BolC3t15360H, BolC8t52345H, BolC8t52639H, BolC7t44047H, BolC4t26962H, BolC8t51515H, BolC5t33955H, BolC4t26126H, BolC4t22996H, BolC2t06618H, BolC2t06511H, BolC7t40892H, BolC8t50080H, BolC7t45348H, BolC1t00174H, BolC3t20722H, BolC1t04364H, BolC1t04933H, BolC3t12804H, BolC2t11549H, BolC7t43274H, BolC5t29200H,
BolC7t44062H, BolC3t16017H, BolC1t04934H, BolC8t46907H, BolC2t09798H, BolC8t52224H, BolC4t23510H, BolC4t25570H, BolC1t05355H, BolC3t13812H, BolC4t22019H, BolC8t48407H, BolC8t52761H, BolC3t15359H, BolC3t14888H, BolC5t33372H, BolC2t06193H, BolC4t26089H, BolC4t21782H, BolC2t11352H, BolC7t41874H, BolC5t33956H, BolC3t14885H, BolC6t36946H, BolC3t12825H,
BolC2t12037H, BolC9t59848H, BolC4t28719H, BolC7t45902H, BolC7t46725H, BolC8t51175H, BolC1t02010H, BolC1t02009H, BolC3t20623H, BolC8t49209H, BolC3t15899H, BolC5t29033H, BolC1t02940H, BolC7t44285H, BolC1t01463H, BolC7t44797H, BolC1t00719H, BolC1t01637H, BolC9t56072H, BolC3t16986H, BolC8t50458H, BolC5t30240H, BolC3t12837H, BolC4t28629H, BolC7t44064H,
BolC2t08401H, BolC2t11450H, BolC3t20181H, BolC5t33943H, BolC2t12065H, BolC1t00517H, BolC3t20192H, BolC4t26814H, BolC8t47964H, BolC1t02523H, BolC2t11351H, BolC1t00733H, BolC7t42146H, BolC9t53327H, BolC7t46187H, BolC3t16011H, BolC6t35925H, BolC4t26472H, BolC4t28671H, BolC5t29772H, BolC8t49207H, BolC3t16983H, BolC7t42959H, BolC7t46652H, BolC3t13951H,
BolC9t53238H, BolC1t02659H, BolC4t27500H, BolC5t33838H, BolC3t21315H, BolC5t33954H, BolC9t59113H, BolC6t39858H, BolC9t59449H, BolC7t44055H, BolC2t07439H, BolC2t11090H, BolC1t03277H, BolC1t00172H, BolC7t44061H, BolC4t24714H, BolC8t52225H, BolC9t55267H, BolC9t54296H, BolC2t11555H, BolC8t51572H, BolC5t33942H, BolC3t20565H, BolC8t48604H, BolC2t06254H,
BolC3t17291H, BolC6t39946H, BolC3t15613H, BolC7t45613H, BolC9t55056H, BolC1t02708H, BolSC94t61273H, BolC3t13811H, BolC5t32475H, BolC1t03484H, BolC5t33169H, BolC5t33937H, BolC7t43998H, BolC8t52314H, BolC9t55494H, BolC8t52253H, BolC7t45758H, BolC9t59851H, BolC3t17884H, BolC1t03142H, BolC2t11318H, BolC4t25146H, BolC1t04937H, BolC6t39792H, BolC8t52759H,
BolC5t33366H, BolC3t16979H, BolC6t37538H, BolC2t10308H, BolC6t35580H, BolC1t04932H, BolC2t11355H, BolC4t28429H, BolC5t29256H, BolC8t49111H, BolC7t45697H, BolC7t46724H, BolC9t57924H, BolC7t44059H, BolC8t51961H, BolC3t18896H, BolC4t26770H, BolC9t59448H, BolC8t48600H, BolC4t28457H, BolC5t29032H, BolC7t44051H, BolC9t56265H, BolC7t44050H, BolC5t33835H,
BolC2t10108H, BolC7t43282H, BolC4t24785H, BolC2t12042H, BolC8t50148H, BolC7t44178H, BolC4t22207H, BolC4t28155H, BolC2t11349H, BolC3t14539H, BolC9t53614H, BolC4t28669H, BolC1t02770H, BolC4t24713H, BolC1t04931H, BolC8t52223H, BolC7t44053H, BolC2t11353H, BolC8t48161H, BolC2t06276H, BolC1t04929H, BolC2t08186H, BolC4t24640H, BolC9t59705H, BolC8t50460H,
BolC7t45231H, BolC1t00057H, BolC1t04938H, BolC7t42958H, BolC2t08635H, BolC3t17372H, BolC2t06209H, BolC3t14405H, BolC1t00173H, BolC7t44057H, BolC5t31291H, BolC9t57288H, BolC2t09992H, BolC7t44831H, BolC7t44174H, BolC9t53245H, BolC2t12036H, BolC3t13531H, BolC8t51524H, BolC2t11548H, BolC3t15729H, BolC8t52181H, BolC5t33371H, BolC7t46726H, BolC5t29903H,
BolC9t58447H, BolC2t11343H, BolC5t29769H, BolC4t22275H, BolC8t50807H, BolC8t52635H, BolC8t50749H, BolC1t04838H, BolC4t25345H, BolC7t46727H, BolC4t27495H, BolC7t45903H, BolC6t37537H, BolC3t17290H, BolC1t02601H, BolC8t51255H, BolC3t17289H, BolC6t38637H, BolC7t46651H, BolC5t28970H, BolC5t29038H, BolC8t49213H, BolC3t18185H, BolC3t13632H, BolC3t16016H,
BolC8t51597H, BolC7t44800H, BolC2t08108H, BolC8t52219H, BolC9t59442H, BolC5t29765H, BolC3t21225H, BolC5t33147H, BolC3t17373H, BolC3t16987H, BolC7t44054H, BolC8t49208H, BolC3t14230H, BolC8t51601H, BolC4t22273H, BolC8t52869H, BolC5t29963H, BolC9t59850H, BolC9t55275H, BolC4t27539H, BolC1t00730H, BolC1t01383H, BolC8t49603H, BolC4t26123H, BolC2t09297H,
BolC5t33160H, BolC8t51519H, BolC1t03145H, BolC8t50459H, BolC7t44798H, BolC7t46723H, BolC2t11362H, BolC3t13814H, BolC3t18921H, BolC8t51573H, BolC9t55520H, BolC1t05330H, BolC5t29962H, BolC1t01945H, BolC9t54300H, BolC3t17734H, BolC1t04850H, BolC6t35681H, BolC7t46650H, BolC1t02712H, BolC2t08112H, BolC3t21064H, BolC7t43139H, BolC5t33165H, BolC5t32032H,
BolC5t33150H, BolC8t49600H, BolC5t28859H, BolC9t59521H, BolC6t40429H, BolC3t17378H, BolC2t11360H, BolC1t04001H, BolC6t38270H, BolC8t51678H, BolC4t26930H, BolC8t46911H, BolC3t16982H, BolC8t51217H, BolC4t22270H, BolC4t21756H, BolC3t20056H, BolC6t40167H, BolC9t55065H, BolC4t28668H, BolC5t33149H, BolC3t16003H, BolC3t14233H, BolC5t33153H, BolC4t28670H,
BolC6t37301H, BolC3t21366H, BolC7t46184H, BolC8t49578H, BolC8t49210H

MapMan bin: Enzyme classification > EC_1 oxidoreductases > EC_1.14 oxidoreductase acting on paired donor with incorporation or reduction of molecular oxygen
Identifier: 50.1.13
Parent bin: Enzyme classification > EC_1 oxidoreductases
